MapMan bin: Vesicle trafficking > post-Golgi trafficking > target membrane fusion > membrane fusion complexes > Qa-type SNARE components > SYP8-group component
Species: Calamus simplicifolius
Database: MapMan bin assignment (PLAZA 5.0)
Identifier: 22.3.5.1.1.5
Parent bin: Vesicle trafficking > post-Golgi trafficking > target membrane fusion > membrane fusion complexes > Qa-type SNARE components

Genes assigned to this bin (1):
- CALSI_Maker00002585
